A KEGG organism pathway
Organism: Athene cunicularia (burrowing owl) (Eukaryotes > Animals > Birds > Strigiformes)
The steps and any description are KEGG's general ones. This genome's genes are matched to them by orthology.

[Reaction sequence 1]
Step 1: L-Tyrosine <=> 3-(4-Hydroxyphenyl)pyruvate. L-Tyrosine + 2-Oxoglutarate <=> 3-(4-Hydroxyphenyl)pyruvate + L-Glutamate (R00734, EC 2.6.1.1, 2.6.1.5). Catalysed by tyrosine aminotransferase: TAT (113484642); aspartate aminotransferase, cytoplasmic: GOT1 (113481762); aspartate aminotransferase, mitochondrial: 113484558.
Step 2: 3-(4-Hydroxyphenyl)pyruvate => Homogentisate. 3-(4-Hydroxyphenyl)pyruvate + Oxygen <=> Homogentisate + CO2 (R02521, EC 1.13.11.27). Catalysed by 4-hydroxyphenylpyruvate dioxygenase: HPD (113485969).
Step 3: Homogentisate => 4-Maleylacetoacetate. Homogentisate + Oxygen <=> 4-Maleylacetoacetate (R02519, EC 1.13.11.5). Catalysed by homogentisate 1,2-dioxygenase: HGD (113480429).
Step 4: 4-Maleylacetoacetate <=> 4-Fumarylacetoacetate (R03181, EC 5.2.1.2). Catalysed by maleylacetoacetate isomerase: GSTZ1 (113480799).
Step 5: 4-Fumarylacetoacetate => Acetoacetate + Fumarate. Acetoacetate + Fumarate <=> 4-Fumarylacetoacetate + H2O (R01364, EC 3.7.1.2). Catalysed by fumarylacetoacetase: FAH (113484118).

[Reaction sequence 2]
Step 1: L-Tyrosine => 3-Iodo-L-tyrosine. Hydroiodic acid + 3-Iodo-L-tyrosine <=> Iodine + L-Tyrosine (R03539, EC 1.11.1.8). Catalysed by thyroid peroxidase: TPO (113477604).
Step 2: 3-Iodo-L-tyrosine => 3,5-Diiodo-L-tyrosine. Hydroiodic acid + 3,5-Diiodo-L-tyrosine <=> 3-Iodo-L-tyrosine + Iodine (R03973, EC 1.11.1.8). Catalysed by thyroid peroxidase: TPO.
Step 3: 3,5-Diiodo-L-tyrosine => Triiodothyronine. 3-Iodo-L-tyrosine + 3,5-Diiodo-L-tyrosine + Hydrogen peroxide <=> Triiodothyronine + Dehydroalanine + 2 H2O (R03953, EC 1.11.1.8). Catalysed by thyroid peroxidase: TPO.
Step 4: From the product of step 2: 3,5-Diiodo-L-tyrosine => Thyroxine. 2 3,5-Diiodo-L-tyrosine + Hydrogen peroxide <=> Thyroxine + Dehydroalanine + 2 H2O (R03208, EC 1.11.1.8). Catalysed by thyroid peroxidase: TPO.

[Reaction sequence 3 (genes listed for only part of it)]
Step 1: L-Tyrosine => 3,4-Dihydroxy-L-phenylalanine. L-Tyrosine + Oxygen <=> 3,4-Dihydroxy-L-phenylalanine + H2O (R00731, EC 1.14.18.1). Catalysed by tyrosinase: TYR (113480760). Alternatively: Tetrahydrobiopterin + L-Tyrosine + Oxygen <=> 3,4-Dihydroxy-L-phenylalanine + Dihydrobiopterin + H2O (R01815, EC 1.14.16.2). Catalysed by tyrosine 3-monooxygenase: TH (113481167), 113488615.
Step 2: 3,4-Dihydroxy-L-phenylalanine => Dopamine. 3,4-Dihydroxy-L-phenylalanine <=> Dopamine + CO2 (R02080, EC 4.1.1.28). Catalysed by aromatic-L-amino-acid/L-tryptophan decarboxylase: DDC (113476218).
Step 3: Dopamine => L-Noradrenaline. Dopamine + 2 Ascorbate + Oxygen <=> L-Noradrenaline + 2 Monodehydroascorbate + H2O (R02535, EC 1.14.17.1). Catalysed by dopamine beta-monooxygenase: DBH (113486646).
Step 4: L-Noradrenaline => L-Adrenaline. Reaction R02533. No gene is listed for this step.

[Further reactions]
- 3,4-Dihydroxyphenylacetaldehyde => 3,4-Dihydroxyphenylacetate. 3,4-Dihydroxyphenylacetaldehyde + NAD+ + H2O <=> 3,4-Dihydroxyphenylacetate + NADH + H+ (R03300, EC 1.2.1.5). Catalysed by aldehyde dehydrogenase (NAD(P)+): 113481015, 113481018.
- 3,4-Dihydroxyphenylacetate => Homovanillate. S-Adenosyl-L-methionine + 3,4-Dihydroxyphenylacetate <=> S-Adenosyl-L-homocysteine + Homovanillate (R03304, EC 2.1.1.6). Catalysed by catechol O-methyltransferase: COMT (113485994), 113476017.
- 3,4-Dihydroxyphenylacetaldehyde => 3,4-Dihydroxyphenylacetate. 3,4-Dihydroxyphenylacetaldehyde + NADP+ + H2O <=> 3,4-Dihydroxyphenylacetate + NADPH + H+ (R03302, EC 1.2.1.5). Catalysed by aldehyde dehydrogenase (NAD(P)+): 113481015, 113481018.
- L-Dopachrome <=> 5,6-Dihydroxyindole-2-carboxylate (R03673, EC 5.3.3.12). Catalysed by dopachrome tautomerase: DCT (113484458).
- 5,6-Dihydroxyindole-2-carboxylate => 5,6-Indolequinone-2-carboxylic acid. 2 5,6-Dihydroxyindole-2-carboxylate + Oxygen <=> 2 5,6-Indolequinone-2-carboxylic acid + 2 H2O (R08965, EC 1.14.18.-). Catalysed by tyrosinase-related protein 1: TYRP1 (113490066).
- 5,6-Dihydroxyindole => Indole-5,6-quinone. 2 5,6-Dihydroxyindole + Oxygen <=> 2 Indole-5,6-quinone + 2 H2O (R04884, EC 1.14.18.1). Catalysed by tyrosinase: TYR.
- L-Tyrosine => Tyramine. L-Tyrosine <=> Tyramine + CO2 (R00736, EC 4.1.1.28). Catalysed by aromatic-L-amino-acid/L-tryptophan decarboxylase: DDC.
- Tyramine => 4-Hydroxyphenylacetaldehyde. Tyramine + H2O + Oxygen <=> 4-Hydroxyphenylacetaldehyde + Ammonia + Hydrogen peroxide (R02382, EC 1.4.3.21, 1.4.3.4). Catalysed by monoamine oxidase: 113483307, 113478867; primary-amine oxidase: 113489214.
- 4-Hydroxyphenylacetaldehyde <=> 4-Hydroxyphenylacetate. 4-Hydroxyphenylacetaldehyde + NAD+ + H2O <=> 4-Hydroxyphenylacetate + NADH + H+ (R02695, EC 1.2.1.5). Catalysed by aldehyde dehydrogenase (NAD(P)+): 113481015, 113481018.
- 3-Fumarylpyruvate => Pyruvate + Fumarate. 3-Fumarylpyruvate + H2O <=> Fumarate + Pyruvate (R01085, EC 3.7.1.5). Catalysed by acylpyruvate hydrolase: FAHD1 (113485479).
- Gentisate aldehyde => 2,5-Dihydroxybenzoate. 2,5-Dihydroxybenzoate + Hydrogen peroxide <=> Gentisate aldehyde + Oxygen + H2O (R02657, EC 1.2.3.1). Catalysed by aldehyde oxidase: 113480959.
- 4-Hydroxyphenylacetaldehyde <=> 4-Hydroxyphenylacetate. 4-Hydroxyphenylacetaldehyde + NADP+ + H2O <=> 4-Hydroxyphenylacetate + NADPH + H+ (R02697, EC 1.2.1.5). Catalysed by aldehyde dehydrogenase (NAD(P)+): 113481015, 113481018.
- L-Tyrosine => Dopaquinone. 3,4-Dihydroxy-L-phenylalanine + L-Tyrosine + Oxygen <=> Dopaquinone + 3,4-Dihydroxy-L-phenylalanine + H2O (R02078, EC 1.14.18.1). Catalysed by tyrosinase: TYR.
- 3-(4-Hydroxyphenyl)pyruvate <=> 2-Hydroxy-3-(4-hydroxyphenyl)propenoate (R03342, EC 5.3.2.1). Catalysed by phenylpyruvate tautomerase: MIF (113486319).
- Dopamine => 3,4-Dihydroxyphenylacetaldehyde. Dopamine + H2O + Oxygen <=> 3,4-Dihydroxyphenylacetaldehyde + Ammonia + Hydrogen peroxide (R04300, EC 1.4.3.21, 1.4.3.4). Catalysed by monoamine oxidase: 113483307, 113478867; primary-amine oxidase: 113489214.
- Dopamine => 3-Methoxytyramine. S-Adenosyl-L-methionine + Dopamine <=> S-Adenosyl-L-homocysteine + 3-Methoxytyramine (R04301, EC 2.1.1.6). Catalysed by catechol O-methyltransferase: COMT, 113476017.
- 3-Methoxytyramine => 3-Methoxy-4-hydroxyphenylacetaldehyde. 3-Methoxytyramine + H2O + Oxygen <=> 3-Methoxy-4-hydroxyphenylacetaldehyde + Hydrogen peroxide + Ammonia (R04890, EC 1.4.3.4). Catalysed by monoamine oxidase: 113483307, 113478867.
- 3-Methoxy-4-hydroxyphenylacetaldehyde => Homovanillate. 3-Methoxy-4-hydroxyphenylacetaldehyde + NAD+ + H2O <=> Homovanillate + NADH + H+ (R04888, EC 1.2.1.5). Catalysed by aldehyde dehydrogenase (NAD(P)+): 113481015, 113481018.
- 3-Methoxy-4-hydroxyphenylacetaldehyde => Homovanillate. 3-Methoxy-4-hydroxyphenylacetaldehyde + NADP+ + H2O <=> Homovanillate + NADPH + H+ (R04889, EC 1.2.1.5). Catalysed by aldehyde dehydrogenase (NAD(P)+): 113481015, 113481018.
- L-Noradrenaline => 3,4-Dihydroxymandelaldehyde. L-Noradrenaline + H2O + Oxygen <=> 3,4-Dihydroxymandelaldehyde + Ammonia + Hydrogen peroxide (R02532, EC 1.4.3.4). Catalysed by monoamine oxidase: 113483307, 113478867.
- 3,4-Dihydroxymandelaldehyde <=> 3,4-Dihydroxymandelate. 3,4-Dihydroxymandelaldehyde + NAD+ + H2O <=> 3,4-Dihydroxymandelate + NADH + H+ (R04882, EC 1.2.1.5). Catalysed by aldehyde dehydrogenase (NAD(P)+): 113481015, 113481018.
- 3,4-Dihydroxymandelate <=> 3-Methoxy-4-hydroxymandelate. S-Adenosyl-L-methionine + 3,4-Dihydroxymandelate <=> S-Adenosyl-L-homocysteine + 3-Methoxy-4-hydroxymandelate (R04887, EC 2.1.1.6). Catalysed by catechol O-methyltransferase: COMT, 113476017.
- 3,4-Dihydroxymandelaldehyde <=> 3,4-Dihydroxymandelate. 3,4-Dihydroxymandelaldehyde + NADP+ + H2O <=> 3,4-Dihydroxymandelate + NADPH + H+ (R04883, EC 1.2.1.5). Catalysed by aldehyde dehydrogenase (NAD(P)+): 113481015, 113481018.
- L-Noradrenaline => L-Normetanephrine. S-Adenosyl-L-methionine + L-Noradrenaline <=> S-Adenosyl-L-homocysteine + L-Normetanephrine (R02534, EC 2.1.1.6). Catalysed by catechol O-methyltransferase: COMT, 113476017.
- L-Normetanephrine => 3-Methoxy-4-hydroxyphenylglycolaldehyde. L-Normetanephrine + H2O + Oxygen <=> 3-Methoxy-4-hydroxyphenylglycolaldehyde + Ammonia + Hydrogen peroxide (R04893, EC 1.4.3.4). Catalysed by monoamine oxidase: 113483307, 113478867.
- 3-Methoxy-4-hydroxyphenylglycolaldehyde => 3-Methoxy-4-hydroxymandelate. 3-Methoxy-4-hydroxyphenylglycolaldehyde + NAD+ + H2O <=> 3-Methoxy-4-hydroxymandelate + NADH + H+ (R04891, EC 1.2.1.5). Catalysed by aldehyde dehydrogenase (NAD(P)+): 113481015, 113481018.
- 3-Methoxy-4-hydroxyphenylglycolaldehyde => 3-Methoxy-4-hydroxymandelate. 3-Methoxy-4-hydroxyphenylglycolaldehyde + NADP+ + H2O <=> 3-Methoxy-4-hydroxymandelate + NADPH + H+ (R04892, EC 1.2.1.5). Catalysed by aldehyde dehydrogenase (NAD(P)+): 113481015, 113481018.
- L-Adrenaline => 3,4-Dihydroxymandelaldehyde. L-Adrenaline + H2O + Oxygen <=> 3,4-Dihydroxymandelaldehyde + Methylamine + Hydrogen peroxide (R02919, EC 1.4.3.4). Catalysed by monoamine oxidase: 113483307, 113478867.
- L-Adrenaline => L-Metanephrine. S-Adenosyl-L-methionine + L-Adrenaline <=> S-Adenosyl-L-homocysteine + L-Metanephrine (R02920, EC 2.1.1.6). Catalysed by catechol O-methyltransferase: COMT, 113476017.
- L-Metanephrine => 3-Methoxy-4-hydroxyphenylglycolaldehyde. L-Metanephrine + H2O + Oxygen <=> 3-Methoxy-4-hydroxyphenylglycolaldehyde + Hydrogen peroxide + Methylamine (R04894, EC 1.4.3.4). Catalysed by monoamine oxidase: 113483307, 113478867.
- 3,4-Dihydroxyphenylethyleneglycol <=> 3,4-Dihydroxymandelaldehyde. 3,4-Dihydroxyphenylethyleneglycol + NAD+ <=> 3,4-Dihydroxymandelaldehyde + NADH + H+ (R04880, EC 1.1.1.1). Catalysed by S-(hydroxymethyl)glutathione dehydrogenase / alcohol dehydrogenase: 113479541; alcohol dehydrogenase 1/7: 113479683, 113479684, 113479748.
- 3,4-Dihydroxyphenylethyleneglycol => 3-Methoxy-4-hydroxyphenylethyleneglycol. S-Adenosyl-L-methionine + 3,4-Dihydroxyphenylethyleneglycol <=> S-Adenosyl-L-homocysteine + 3-Methoxy-4-hydroxyphenylethyleneglycol (R04881, EC 2.1.1.6). Catalysed by catechol O-methyltransferase: COMT, 113476017.

[Compounds on the reference map, across all species]
Pyruvate; Succinate; L-Tyrosine; Fumarate; Phenol; Acetoacetate; Succinate semialdehyde; 3,4-Dihydroxy-L-phenylalanine; Tyramine; Hydroquinone; Homogentisate; L-Noradrenaline; 2,5-Dihydroxybenzoate; 4-Hydroxyphenylacetate; L-Adrenaline; 4-Coumarate; Dopaquinone; 4-Maleylacetoacetate; 3,5-Diiodo-L-tyrosine; 4-Fumarylacetoacetate; 3,4-Dihydroxyphenylacetate; 3-(4-Hydroxyphenyl)pyruvate; Maleic acid; L-Dopachrome; Thyroxine; Rosmarinate; Maleylpyruvate; N-Methyltyramine; Triiodothyronine; 3-Fumarylpyruvate; 3-Iodo-L-tyrosine; 2-Oxohept-3-enedioate; 4-Chlorophenylacetate; Dopamine; 4-Hydroxyphenylacetaldehyde; (R)-3-(4-Hydroxyphenyl)lactate; 3,4-Dihydroxyphenylacetaldehyde; 3-(3,4-Dihydroxyphenyl)pyruvate; 5-Carboxy-2-oxohept-3-enedioate; 5,6-Dihydroxyindole-2-carboxylate; 5-Carboxymethyl-2-hydroxymuconate; 3-Amino-3-(4-hydroxyphenyl)propanoate; 2-Hydroxy-5-carboxymethylmuconate semialdehyde; 4-(L-Alanin-3-yl)-2-hydroxy-cis,cis-muconate 6-semialdehyde; 5-(L-Alanin-3-yl)-2-hydroxy-cis,cis-muconate 6-semialdehyde; 4-Hydroxyphenylacetyl-CoA; 2-Hydroxy-3-(4-hydroxyphenyl)propenoate; 3,4-Dihydroxyphenylethyleneglycol; 3,4-Dihydroxymandelaldehyde; 5,6-Dihydroxyindole; Indole-5,6-quinone; 3,4-Dihydroxymandelate; 3-Methoxy-4-hydroxyphenylacetaldehyde; Homovanillate; 3-Methoxy-4-hydroxyphenylglycolaldehyde; 3-Methoxy-4-hydroxymandelate; Gentisate aldehyde; 3-Methoxytyramine; L-Metanephrine; L-Normetanephrine; 3-Hydroxyphenylacetate; 3-Methoxy-4-hydroxyphenylethyleneglycol; 4-Hydroxyphenylacetylglutamic acid; p-Hydroxyphenylacetylglycine; 2-Hydroxyhepta-2,4-dienedioate; 2-Carboxy-2,3-dihydro-5,6-dihydroxyindole; 4-Hydroxyphenylethanol; Salidroside; Stizolobate; Stizolobinate; Hordenine; 2,4-Dihydroxyhept-2-enedioate; 3,4-Dihydroxyphenylpropanoate; Cysteinyldopa; Phaeomelanin; Eumelanin; 5,6-Indolequinone-2-carboxylic acid; (R)-3-(3,4-Dihydroxyphenyl)lactate

This pathway is Tyrosine metabolism - Athene cunicularia (burrowing owl).
KEGG pathway acun00350
Class: Metabolism > Amino acid metabolism

[Modules complete in this genome]
- Thyroid hormone biosynthesis, tyrosine => triiodothyronine/thyroxine (M00043)
- Tyrosine degradation, tyrosine => homogentisate (M00044)

[Related pathways]
- Citrate cycle (TCA cycle); Phenylalanine metabolism; Phenylalanine, tyrosine and tryptophan biosynthesis; Pyruvate metabolism; Butanoate metabolism
